Organism: Canis familiaris

Inferred computationally, by protein orthology, from the curated human pathway; names of forms and residue numbers follow that pathway's proteins.

Steps (the source gives no order; links and order are inferred where one step's product is used by another):

Step 1. ROCK1,2 bind ROCKi
Inputs: ROCK1,ROCK2 + ROCKi
Outputs: ROCK1,ROCK2:ROCKi
Location: cytosol
Where:
  ROCK1,ROCK2 = any of ROCK1, ROCK2
  ROCKi = any of ripasudil, netarsudil
  ripasudil = ripasudil [Guide to Pharmacology:10423]
  netarsudil = netarsudil [Guide to Pharmacology:9322]
  ROCK1,ROCK2:ROCKi = complex of ROCK1,ROCK2, ROCKi
References, PMID: 30007591, 27072905, 25414122
Leads to: step 2

Step 2. ROCK activation by RHO
Inputs: RHOA/B/C:GTP [plasma membrane] + ROCK1,ROCK2 [cytosol]
Outputs: Activated ROCK:RhoA/B/C:GTP [plasma membrane]
Inhibitors (-): ROCK1,ROCK2:ROCKi [cytosol]
Where:
  RHOA/B/C:GTP = complex of RHOA/B/C, GTP
  RHOA/B/C = any of RHOA, RHOC
  Activated ROCK:RhoA/B/C:GTP = complex of RHOA/B/C:GTP, ROCK1,ROCK2
References, PMID: 15699075, 11294240, 11283606, 12778124, 9920927, 8816443, 8617235
Follows, from another pathway: Activation of Rho by LARG and PDZ-RhoGEF; VAV2 is a GEF for Rho/Rac family kinases; VAV3 is a GEF for Rho/Rac family kinases; GEFs activate RhoA,B,C

Genes (4): A0A8I3PVV6, RHOC, ROCK1, ROCK2

These steps make up the pathway: RHO GTPases Activate ROCKs
Reactome R-CFA-5627117

Parent pathway: RHO GTPase Effectors

References, PMID: 11018042, 20803696, 17151359, 8662509, 8816443, 8702756, 8617235, 10652353